Pectin degradation in Asticcacaulis taihuensis

Class: Glycan metabolism. Proteins placed by automatic annotation (unreviewed entries).

Other members. Genes: SAMN02927928_0131 (A0A1G4TRK5)
